PWY-8275 in Hypericibacter adhaerens
Subsystem of Hypericibacter-adhaerens (paromita98/RECONSTRUCTION-OF-GENOME-SCALE-METABOLIC-MODEL), a genome-scale metabolic model of Hypericibacter adhaerens. It holds 3 reactions.

reaction | equation | compartment | EC | gene rule | PMID
rxn05938_c0: pyruvate ferredoxin oxidoreductase | H+ + CO2 + Acetyl-CoA + 2 Reducedferredoxin <-> Pyruvate + CoA + 2 Oxidizedferredoxin | cytosol | 1.2.7.1, 1.2.7.2 | - | -
rxn10951_c0: PDH2 | 2 H+ + Pyruvate + CoA + FMN -> CO2 + Acetyl-CoA + FMNH2 | cytosol | 1.2.7.1, 1.2.7.2 | - | -
rxn05940_c0: 2-oxobutanoate:ferredoxin 2-oxidoreductase (CoA-propionylating) | CoA + 2-Oxobutyrate + 2 Oxidizedferredoxin -> H+ + CO2 + Propionyl-CoA + 2 Reducedferredoxin | cytosol | 1.2.7.1, 1.2.7.2 | - | -